Organism: Fragaria vesca
Source: MapMan bin assignment (PLAZA 5.0)

Genes assigned to this bin (1):
- FvH4_7g13420

MapMan bin: Protein translocation > chloroplast > thylakoid membrane SRP insertion system > SRP receptor protein (cpFtsY)
Identifier: 23.1.7.4
Parent bin: Protein translocation > chloroplast > thylakoid membrane SRP insertion system
